3-deoxy-D-manno-octulosonate biosynthesis in Flavobacterium zepuense

Class: Carbohydrate biosynthesis. Proteins placed by automatic annotation (unreviewed entries).

Sub-pathway: 3-deoxy-D-manno-octulosonate from D-ribulose 5-phosphate
Step 2 of 3: 3-deoxy-8-phosphooctulonate synthase (EC 2.5.1.55). Genes: FMM05_14315 (A0A552UYS2)
  D-arabinose 5-phosphate + phosphoenolpyruvate + H2O = 3-deoxy-alpha-D-manno-2-octulosonate-8-phosphate + phosphate [RHEA:14053]
